# XIAP
Organism: Homo sapiens
Modification: phosphorylation
Evidence: text mining, prediction, high-throughput screens or automatic expansion of pathway diagrams; not curated as such by hand; the effect may be indirect
Protein name: E3 ubiquitin-protein ligase XIAP

Proteins and sites reported downstream:
1. PTK2: Tyr576 [REACH; PMID 21741394]